# Citrate cycle (TCA cycle) - Prionailurus bengalensis (leopard cat)
KEGG pathway pbg00020
Organism: Prionailurus bengalensis (leopard cat) (Eukaryotes > Animals > Mammals > Carnivora)
Derived from the reference map by orthology, which does not show that the pathway is active here.
Class: Metabolism > Carbohydrate metabolism

## Citrate cycle (TCA cycle, Krebs cycle) (module M00009, complete in this genome)
1) Acetyl-CoA + Oxaloacetate <=> Citrate. Citrate + CoA <=> Acetyl-CoA + H2O + Oxaloacetate (R00351, EC 2.3.3.1). Catalysed by citrate synthase: CS (122473767).
2) Citrate <=> Isocitrate. Citrate <=> cis-Aconitate + H2O (R01325, EC 4.2.1.3). Catalysed by aconitate hydratase: ACO2 (122472814), ACO1 (122474754). Then: Isocitrate <=> cis-Aconitate + H2O (R01900, EC 4.2.1.3). Catalysed by aconitate hydratase: ACO2, ACO1. Alternatively: Citrate <=> Isocitrate (R01324, EC 4.2.1.3). Catalysed by aconitate hydratase: ACO2, ACO1.
3) Isocitrate => 2-Oxoglutarate. Isocitrate + NADP+ <=> Oxalosuccinate + NADPH + H+ (R01899, EC 1.1.1.42). Catalysed by isocitrate dehydrogenase: IDH2 (122467554), IDH1 (122481710). Then: Oxalosuccinate <=> 2-Oxoglutarate + CO2 (R00268, EC 1.1.1.42). Catalysed by isocitrate dehydrogenase: IDH2, IDH1. Alternatively: Isocitrate + NADP+ <=> 2-Oxoglutarate + CO2 + NADPH + H+ (R00267, EC 1.1.1.42). Catalysed by isocitrate dehydrogenase: IDH2, IDH1. Alternatively: Isocitrate + NAD+ <=> 2-Oxoglutarate + CO2 + NADH + H+ (R00709, EC 1.1.1.41). Catalysed by isocitrate dehydrogenase (NAD+): IDH3A (122468162), IDH3G (122477810), 122483623, IDH3B (122496480).
4) 2-Oxoglutarate + Enzyme N6-(lipoyl)lysine => [Dihydrolipoyllysine-residue succinyltransferase] S-succinyldihydrolipoyllysine. 2-Oxoglutarate + Thiamin diphosphate <=> 3-Carboxy-1-hydroxypropyl-ThPP + CO2 (R00621, EC 1.2.4.2). Catalysed by 2-oxoglutarate dehydrogenase E1 component: OGDH (122487636), OGDHL (122492974). Then: 3-Carboxy-1-hydroxypropyl-ThPP + Enzyme N6-(lipoyl)lysine <=> [Dihydrolipoyllysine-residue succinyltransferase] S-succinyldihydrolipoyllysine + Thiamin diphosphate (R03316, EC 1.2.4.2). Catalysed by 2-oxoglutarate dehydrogenase E1 component: OGDH, OGDHL. Alternatively: 2-Oxoglutarate + Enzyme N6-(lipoyl)lysine <=> [Dihydrolipoyllysine-residue succinyltransferase] S-succinyldihydrolipoyllysine + CO2 (R01700, EC 1.2.4.2). Catalysed by 2-oxoglutarate dehydrogenase E1 component: OGDH, OGDHL.
5) [Dihydrolipoyllysine-residue succinyltransferase] S-succinyldihydrolipoyllysine <=> Succinyl-CoA + Enzyme N6-(dihydrolipoyl)lysine. Succinyl-CoA + Enzyme N6-(dihydrolipoyl)lysine <=> CoA + [Dihydrolipoyllysine-residue succinyltransferase] S-succinyldihydrolipoyllysine (R02570, EC 2.3.1.61). Catalysed by 2-oxoglutarate dehydrogenase E2 component (dihydrolipoamide succinyltransferase): DLST (122469335).
6) Enzyme N6-(dihydrolipoyl)lysine <=> Enzyme N6-(lipoyl)lysine. Enzyme N6-(dihydrolipoyl)lysine + NAD+ <=> Enzyme N6-(lipoyl)lysine + NADH + H+ (R07618, EC 1.8.1.4). Catalysed by dihydrolipoyl dehydrogenase: DLD (122487738).
7) Succinyl-CoA <=> Succinate. GTP + Succinate + CoA <=> GDP + Orthophosphate + Succinyl-CoA (R00432, EC 6.2.1.4). Catalysed by succinyl-CoA synthetase alpha subunit: SUCLG1 (122497088); succinyl-CoA synthetase beta subunit: SUCLA2 (122482320), SUCLG2 (122487411). Alternatively: ITP + Succinate + CoA <=> IDP + Orthophosphate + Succinyl-CoA (R00727, EC 6.2.1.4). Catalysed by succinyl-CoA synthetase alpha subunit: SUCLG1; succinyl-CoA synthetase beta subunit: SUCLA2, SUCLG2.
8) Succinate <=> Fumarate. Quinone + Succinate <=> Hydroquinone + Fumarate (R02164, EC 1.3.5.1). Catalysed by succinate dehydrogenase (ubiquinone) flavoprotein subunit: SDHA (122495941); succinate dehydrogenase (ubiquinone) iron-sulfur subunit: SDHB (122479993); succinate dehydrogenase (ubiquinone) cytochrome b560 subunit: SDHC (122476291); succinate dehydrogenase (ubiquinone) membrane anchor subunit: SDHD (122482956).
9) Fumarate <=> (S)-Malate. (S)-Malate <=> Fumarate + H2O (R01082, EC 4.2.1.2). Catalysed by fumarate hydratase, class II: FH (122476578).
10) (S)-Malate <=> Oxaloacetate. (S)-Malate + NAD+ <=> Oxaloacetate + NADH + H+ (R00342, EC 1.1.1.37). Catalysed by malate dehydrogenase: MDH1 (122496903); malate dehydrogenase: MDH2 (122471349).

## Pyruvate oxidation, pyruvate => acetyl-CoA (module M00307, complete in this genome)
1) Pyruvate + Thiamin diphosphate => 2-(alpha-Hydroxyethyl)thiamine diphosphate. Pyruvate + Thiamin diphosphate <=> 2-(alpha-Hydroxyethyl)thiamine diphosphate + CO2 (R00014, EC 1.2.4.1). Catalysed by pyruvate dehydrogenase E1 component subunit alpha: PDHA1 (122477645), PDHA2 (122478409); pyruvate dehydrogenase E1 component subunit beta: PDHB (122487371).
2) 2-(alpha-Hydroxyethyl)thiamine diphosphate + Enzyme N6-(lipoyl)lysine <=> [Dihydrolipoyllysine-residue acetyltransferase] S-acetyldihydrolipoyllysine + Thiamin diphosphate (R03270, EC 1.2.4.1). Catalysed by pyruvate dehydrogenase E1 component subunit alpha: PDHA1, PDHA2; pyruvate dehydrogenase E1 component subunit beta: PDHB.
3) [Dihydrolipoyllysine-residue acetyltransferase] S-acetyldihydrolipoyllysine <=> Acetyl-CoA + Enzyme N6-(dihydrolipoyl)lysine. Acetyl-CoA + Enzyme N6-(dihydrolipoyl)lysine <=> CoA + [Dihydrolipoyllysine-residue acetyltransferase] S-acetyldihydrolipoyllysine (R02569, EC 2.3.1.12). Catalysed by pyruvate dehydrogenase E2 component (dihydrolipoyllysine-residue acetyltransferase): DLAT (122482952).
- Alternative to steps 1-3: Pyruvate => Acetyl-CoA. Pyruvate + CoA + NAD+ <=> Acetyl-CoA + CO2 + NADH + H+ (R00209, EC 1.2.1.104). Catalysed by pyruvate dehydrogenase E1 component subunit alpha: PDHA1, PDHA2; pyruvate dehydrogenase E1 component subunit beta: PDHB; dihydrolipoyl dehydrogenase: DLD; pyruvate dehydrogenase E2 component (dihydrolipoyllysine-residue acetyltransferase): DLAT.
4) Enzyme N6-(dihydrolipoyl)lysine <=> Enzyme N6-(lipoyl)lysine. Reaction R07618 (DLD), as in step 6 of module M00009.

## Further reactions
- Acetyl-CoA + Oxaloacetate <=> Citrate. ATP + Citrate + CoA <=> ADP + Orthophosphate + Acetyl-CoA + Oxaloacetate (R00352, EC 2.3.3.8). Catalysed by ATP citrate (pro-S)-lyase: ACLY (122485581).
- Oxaloacetate => Phosphoenolpyruvate. GTP + Oxaloacetate <=> GDP + Phosphoenolpyruvate + CO2 (R00431, EC 4.1.1.32). Catalysed by phosphoenolpyruvate carboxykinase (GTP): PCK1 (122467231), PCK2 (122468920).
- Oxaloacetate => Phosphoenolpyruvate. ITP + Oxaloacetate <=> IDP + Phosphoenolpyruvate + CO2 (R00726, EC 4.1.1.32). Catalysed by phosphoenolpyruvate carboxykinase (GTP): PCK1, PCK2.
- Pyruvate => Oxaloacetate. ATP + Pyruvate + HCO3- <=> ADP + Orthophosphate + Oxaloacetate (R00344, EC 6.4.1.1). Catalysed by pyruvate carboxylase: PC (122484030).

## Modules complete in this genome
- Citrate cycle, first carbon oxidation, oxaloacetate => 2-oxoglutarate (M00010)
- Citrate cycle, second carbon oxidation, 2-oxoglutarate => oxaloacetate (M00011)
- Gluconeogenesis, oxaloacetate => fructose-6P (M00003)
- Citrate cycle (TCA cycle, Krebs cycle) (M00009)
- Pyruvate oxidation, pyruvate => acetyl-CoA (M00307)
